Organism: Ceratophyllum demersum
Source: MapMan bin assignment (PLAZA 5.0)

Genes assigned to this bin (2):
- CDE02G4070
- CDE06G1040

MapMan bin: Protein homeostasis > ubiquitin-proteasome system > ubiquitin-fold protein conjugation > ubiquitin conjugation (ubiquitylation) > ubiquitin-ligase E3 activities > RING-domain E3 ligase activities > E3 ubiquitin ligase (BRG)
Identifier: 19.2.2.1.4.3.11
Parent bin: Protein homeostasis > ubiquitin-proteasome system > ubiquitin-fold protein conjugation > ubiquitin conjugation (ubiquitylation) > ubiquitin-ligase E3 activities > RING-domain E3 ligase activities
